Arsenic uptake and detoxification

Organism: Cucumis melo
Source: Plant Reactome R-CML-9618218; GO: arsenate ion transmembrane transport (GO:1901684)

Inferred computationally, by protein orthology, from the curated rice pathway; names of forms and residue numbers follow that pathway's proteins.

Part of: Response to heavy metals

Steps (the source gives no order):

1. Arsenite import by aquaporins
Inputs: arsenite(3-) [extracellular region]
Outputs: arsenite(3-) [cytosol]
Catalysed by: Aquaporins [plasma membrane], arsenite transmembrane transporter activity
Where:
  Aquaporins = any of MELO3C007188.2, Homologues of Lsi1, Homologues of NIP3;1, Homologues of PIP2;4, PIP2-10
  Homologues of Lsi1 = any of NIP2-2, LOC103487002
  Homologues of NIP3;1 = any of LOC103482897, NIP5-2
  Homologues of PIP2;4 = any of PIP2-3, PIP2-4, PIP2-9, LOC103491189, LOC103491188

2. Arsenite import by NRAMP1
Inputs: arsenite(3-) [extracellular region]
Outputs: arsenite(3-) [cytosol]
Catalysed by: Homologues of NRAMP1 [plasma membrane], arsenite transmembrane transporter activity
Where:
  Homologues of NRAMP1 = any of MELO3C021848.2, LOC103504113

3. DMAA import
Inputs: DMAA [extracellular region]
Outputs: DMAA [cytosol]
Catalysed by: Homologues of Lsi1 [plasma membrane], obsolete inorganic molecular entity transmembrane transporter activity
Where:
  DMAA = dimethylarsinic acid

4. MMAA import
Inputs: MMAA [extracellular region]
Outputs: MMAA [cytosol]
Where:
  MMAA = methylarsonic acid

5. Sequesteration of As(III)
Inputs: As(III)-PC [cytosol]
Outputs: As(III)-PC [plant-type vacuole]
Catalysed by: Homologues of ABCC1 [plant-type vacuole membrane], ATPase-coupled arsenite transmembrane transporter activity (EC 7.3.2.7)
Where:
  As(III)-PC = complex of GSH, arsenite(3-)
  GSH = glutathionate(1-)
  Homologues of ABCC1 = any of LOC103484325, MELO3C003992.2

Genes (15): LOC103482897, LOC103484325, LOC103487002, LOC103491188, LOC103491189, LOC103504113, MELO3C003992.2, MELO3C007188.2, MELO3C021848.2, NIP2-2, NIP5-2, PIP2-10, PIP2-3, PIP2-4, PIP2-9